L-proline biosynthesis in Sphingomonas gilva

Class: Amino-acid biosynthesis. Proteins placed by automatic annotation (unreviewed entries).

Sub-pathway: L-glutamate 5-semialdehyde from L-glutamate
Step 1 of 2: glutamate 5-kinase (EC 2.7.2.11). Genes: proB (D1610_05780, A0A396RXT2)
  L-glutamate + ATP = L-glutamyl 5-phosphate + ADP [RHEA:14877]
Step 2 of 2: glutamate-5-semialdehyde dehydrogenase (EC 1.2.1.41). Genes: proA (D1610_13685, A0A396RMA5)
  L-glutamate 5-semialdehyde + phosphate + NADP(+) = L-glutamyl 5-phosphate + NADPH + H(+) [RHEA:19541]

Sub-pathway: L-proline from L-glutamate 5-semialdehyde
Step 1 of 1: pyrroline-5-carboxylate reductase (EC 1.5.1.2). Genes: proC (D1610_14980, A0A396RKF6)
  L-proline + NAD(+) = (S)-1-pyrroline-5-carboxylate + NADH + 2 H(+) [RHEA:14105]
  L-proline + NADP(+) = (S)-1-pyrroline-5-carboxylate + NADPH + 2 H(+) [RHEA:14109]
